# Nucleocytoplasmic transport - Pistacia vera (pistachio)
KEGG pathway pvy03013
Organism: Pistacia vera (pistachio) (Eukaryotes > Plants > Eudicots > Sumac family)
The steps and any description are KEGG's general ones. This genome's genes are matched to them by orthology.
Class: Genetic Information Processing > Translation

The exchange of molecules between the nucleus and cytoplasm is mediated through nuclear pore complexes (NPCs) embedded in the nuclear envelope. The NPC is composed of highly conserved, distinct structural modules: the inner pore ring, the cytoplasmic and nuclear rings as well as the cytoplasmic filaments and the nuclear basket. Nuclear transport receptors (e.g. importins and exportins) mediate translocation of cargos through the NPC. Cargo proteins harbouring a nuclear export signal (NES) bind to exportins and Ran-GTP to form an export complex in the nucleoplasm. Nuclear export of bulk mRNA is provided by the non-karyopherin transport proteins TAP-p15 in a Ran-GTP-independent manner. Several EJC factors are known to function in mRNA export.

Genes
116117329: aladin [K14320]
116105433: zinc finger CCCH domain-containing protein 16 [K14321]
116131745: protein GLE1 [K18723]
116131273: DEAD-box ATP-dependent RNA helicase 38 [K18655; EC 5.6.2.7]
116133161: LOW QUALITY PROTEIN: nuclear pore complex protein NUP98A-like [K14297]
116145225: nuclear pore complex protein NUP96 [K14297]
116105735: nuclear pore complex protein NUP214 [K14317]
116128759: nuclear pore complex protein NUP214-like [K14317]
116111717: nuclear pore complex protein NUP88 [K14318]
116122003: RAN GTPase-activating protein 1 isoform X1 [K14319]
116135040: RAN GTPase-activating protein 2 [K14319]
116125644: SUMO-conjugating enzyme SCE1-like [K10577]
116128691: SUMO-conjugating enzyme SCE1 [K10577]
116143545: nuclear pore complex protein NUP160 isoform X1 [K14303]
116140709: nuclear pore complex protein NUP85 [K14304]
116140356: protein transport protein SEC13 homolog B-like [K14004]
116141656: protein transport protein SEC13 homolog B-like [K14004]
116126289: nuclear pore complex protein NUP133 [K14300]
116129301: protein SEH1 [K14299]
116129576: nuclear pore complex protein NUP43 [K14305]
116117737: nuclear pore complex protein NUP62 [K14306]
116120513: nuclear pore complex protein NUP58 [K14307]
116108299: nuclear pore complex protein NUP54-like [K14308]
116126431: nuclear pore complex protein NUP54-like [K14308]
116110573: nuclear pore complex protein NUP205-like [K14310]
116122768: nuclear pore complex protein NUP205-like [K14310]
116118204: uncharacterized protein LOC116118204 [K14311]
116118206: uncharacterized protein LOC116118206 [K14311]
116130083: nuclear pore complex protein NUP155 [K14312]
116141654: nuclear pore complex protein NUP35 [K14313]
116109357: uncharacterized protein LOC116109357 [K14315]
116145223: LOW QUALITY PROTEIN: nuclear pore complex protein GP210 [K14314]
116137767: transmembrane protein 33 homolog [K20724]
116142055: LOW QUALITY PROTEIN: nuclear-pore anchor [K09291]
116142877: uncharacterized protein LOC116142877 isoform X1 [K14295]
116110882: importin subunit alpha-9-like [K15042]
116110897: importin subunit alpha-4-like [K15042]
116122782: importin subunit alpha-2 [K15042]
116124811: importin subunit alpha-4 [K15042]
116124829: importin subunit alpha-1a-like [K15042]
116127854: importin subunit alpha-2-like [K15042]
116129569: importin subunit alpha-9-like [K15042]
116146830: importin subunit alpha-like [K15042]
116106522: importin subunit beta-1-like [K14293]
116106679: importin subunit beta-1-like [K14293]
116118088: importin subunit beta-1 [K14293]
116125859: importin subunit beta-1 [K14293]
116135793: importin subunit beta-1 [K14293]
116118231: transportin-1 isoform X1 [K18752]
116108757: transportin MOS14-like [K15436]
116119226: LOW QUALITY PROTEIN: transportin MOS14 [K15436]
116119666: LOW QUALITY PROTEIN: transportin MOS14-like [K15436]
116125165: importin-4 [K20221]
116106786: importin-5-like [K20222]
116119897: importin-5 [K20222]
116112778: importin beta-like SAD2 [K20223]
116132154: importin-9 [K20224]
116115150: importin-11 isoform X1 [K25201]
116129398: uncharacterized protein LOC116129398 [K13151]
116130210: LOW QUALITY PROTEIN: snurportin-1-like [K13151]
116144619: LOW QUALITY PROTEIN: protein EXPORTIN 1A-like [K14290]
116111964: exportin-2 [K18423]
116121044: exportin-2-like [K18423]
116120302: LOW QUALITY PROTEIN: exportin-T [K14288]
116140638: exportin-4 [K25203]
116114581: protein HASTY 1-like [K14289]
116114582: protein HASTY 1-like [K14289]
116114595: protein HASTY 1-like [K14289]
116117343: LOW QUALITY PROTEIN: exportin-7-A-like [K18460]
116123668: exportin-7-like [K18460]
116137903: exportin-7-like isoform X1 [K18460]
116114060: GTP-binding nuclear protein Ran-3-like [K07936]
116115705: GTP-binding nuclear protein Ran-3 [K07936]
116114392: elongation factor 1-alpha [K03231]
116114398: elongation factor 1-alpha-like [K03231]
116114399: elongation factor 1-alpha-like [K03231]
116123966: elongation factor 1-alpha-like [K03231]
116138226: elongation factor 1-alpha-like [K03231]
116123306: uncharacterized protein LOC116123306 [K14291]
116141372: nuclear cap-binding protein subunit 1 [K12882]
116113355: nuclear cap-binding protein subunit 2-like [K12883]
116118441: nuclear cap-binding protein subunit 2-like [K12883]
116111231: LOW QUALITY PROTEIN: 60S ribosomal export protein NMD3-like [K07562]
116147003: LOW QUALITY PROTEIN: 60S ribosomal export protein NMD3-like [K07562]
116106433: RNA-binding protein Y14-like [K12876]
116142193: RNA-binding protein Y14-like [K12876]
116135974: protein mago nashi homolog isoform X1 [K12877]
116106156: eukaryotic initiation factor 4A-3 [K13025; EC 5.6.2.7]
116115017: apoptotic chromatin condensation inducer in the nucleus-like [K12875]
116122646: apoptotic chromatin condensation inducer in the nucleus [K12875]
116118160: histone deacetylase complex subunit SAP18-like [K14324]
116143380: histone deacetylase complex subunit SAP18-like [K14324]
116144039: histone deacetylase complex subunit SAP18-like [K14324]
116110082: serine/arginine-rich splicing factor SR45-like [K14325]
116117827: pinin isoform X1 [K13114]
116110804: THO complex subunit 4D [K12881]
116126659: THO complex subunit 4A isoform X1 [K12881]
116134429: THO complex subunit 4B-like [K12881]
116138325: LOW QUALITY PROTEIN: regulator of nonsense transcripts 1 homolog [K14326; EC 5.6.2.5, 5.6.2.3]
116139258: regulator of nonsense transcripts UPF2 [K14327]
116107883: regulator of nonsense transcripts UPF3-like [K14328]
116134568: regulator of nonsense transcripts UPF3-like isoform X1 [K14328]
116132318: DEAD-box ATP-dependent RNA helicase 56 [K12812; EC 5.6.2.7]
116111955: serine/arginine repetitive matrix protein 1 isoform X1 [K13171]
116111956: serine/arginine repetitive matrix protein 1-like isoform X1 [K13171]
116122342: partner of Y14 and mago [K14294]
116109590: THO complex subunit 1 [K12878]
116133566: THO complex subunit 2 isoform X1 [K12879]
116125684: THO complex subunit 5B [K13174]
116105066: THO complex subunit 7A-like [K13176]
116136481: THO complex subunit 7A-like [K13176]
116135800: THO complex subunit 3 [K12880]
